Organism: Caldisericum exile AZM16c01, genome GCF_000284335.1 (Other_Bacteria); 8 of 11 orthologous groups of one pathway present.

- Gdh, Glucose 1-dehydrogenase (COG1063; EC 1.1.1.47): CSE_RS02220 (WP_014453011.1, 342 aa)
  (1) D-glucose + NADP(+) = D-glucono-1,5-lactone + NADPH + H(+). (2) D-glucose + NAD(+) = D-glucono-1,5-lactone + NADH + H(+)
- Gnl, Gluconolactonase (COG3386; EC 3.1.1.17): CSE_RS07565 (WP_014454066.1, 1075 aa), CSE_RS08295 (WP_014453406.1, 1062 aa)
  D-glucono-1,5-lactone + H2O = D-gluconate + H(+)
- GntF, Gluconate kinase (COG1070; EC 2.7.1.12): CSE_RS06785 (WP_014453899.1, 497 aa)
  D-gluconate + ATP = 6-phospho-D-gluconate + ADP + H(+)
- Gad, Gluconate dehydratase (COG4948; EC 4.2.1.39): CSE_RS01285 (WP_014452825.1, 343 aa)
  D-gluconate = 2-dehydro-3-deoxy-D-gluconate + H2O
- CutA, Glyceraldehyde dehydrogenase large chain (COG1529; EC 1.2.99.8): CSE_RS01000 (WP_014452761.1, 762 aa), CSE_RS03170 (WP_014453205.1, 769 aa), CSE_RS03385 (WP_014453249.1, 780 aa)
  D-glyceraldehyde + A + H2O = (R)-glycerate + AH2 + H(+)
- CutB, Glyceraldehyde dehydrogenase medium chain (COG1319; EC 1.2.99.8): CSE_RS00995 (WP_014452760.1, 291 aa), CSE_RS03180 (WP_014453207.1, 280 aa), CSE_RS03375 (WP_014453247.1, 293 aa)
  D-glyceraldehyde + A + H2O = (R)-glycerate + AH2 + H(+)
- CutC, Glyceraldehyde dehydrogenase small chain (COG2080; EC 1.2.99.8): CSE_RS00980 (WP_014452757.1, 157 aa), CSE_RS03175 (WP_014453206.1, 155 aa), CSE_RS03380 (WP_014453248.1, 154 aa)
  D-glyceraldehyde + A + H2O = (R)-glycerate + AH2 + H(+)
- GckA, Glycerate 2-kinase (COG2379; EC 2.7.1.165): CSE_RS05235 (WP_014453604.1, 448 aa)
  (R)-glycerate + ATP = (2R)-2-phosphoglycerate + ADP + H(+)
Not found in this genome: Gld (COG2303), GntK (COG3265), GarK (COG1929)

Pathway or system: Non-phosphorylated Entner-Doudoroff pathway.
